Phosphatidylinositol 3,4,5-trisphosphate 5-phosphatase 1 (SH2 domain-containing protein 1B, Sh2d1b, UniProt O35324)

Organism: Mus musculus

Function:
Cytoplasmic adapter regulating receptors of the signaling lymphocytic activation molecule (SLAM) family such as CD84, SLAMF1, LY9 and CD244. In SLAM signaling seems to cooperate with SH2D1A/SAP. Plays a role in regulation of effector functions of natural killer (NK) cells by controlling signal transduction through CD244/2B4. However, conflicting results are reported which may reflect the use of different strain backgrounds. Proposed to act as an inhibitor of CD244-mediated NK cell function including cytotoxicity and IFN-gamma production, the latter found also by triggering KLRA4 and KLRK1 next to CD244 (PubMed:16127454). Seems to positively regulate CD244- and CD84-dependent NK cell functions implicating CD244-mediated phosphorylation of VAV1. Activation of SLAMF7-mediated NK cell function does not effect receptor tyrosine phosphorylation but distal signaling (PubMed:19151721, PubMed:20962259, PubMed:24687958). In the context of NK cell-mediated cytotoxicity does not enhance conjugate formation with target cells but stimulates polarization of the microtubule-organizing center and cytotoxic granules toward the NK cell synapse (PubMed:24687958). Negatively regulates CD40-induced cytokine production in dendritic cells downstream of SLAM family receptors probably by inducing activation of the PI3K pathway to inhibit p38 MAPK and JNK activation (PubMed:26432891).

Reactions catalysed:
PIP3(16:0/18:1(9Z)) + Water => PIP2(16:0/18:1(9Z)) + Phosphate
PIP2[4,5](16:0/18:1(9Z))  + Water => PIP[4'](16:0/18:1(9Z)) + Phosphate
PIP2[4,5](16:0/18:1(9Z))  + Water => PIP[5'](16:0/18:1(9Z)) + Phosphate